# Alanine, aspartate and glutamate metabolism - Parafrankia sp. EAN1pec
KEGG pathway fre00250
Organism: Parafrankia sp. EAN1pec (Prokaryotes > Bacteria > Actinomycetota > Parafrankia)
Derived from the reference map by orthology, which does not show that the pathway is active here.
Class: Metabolism > Amino acid metabolism

GABA (gamma-Aminobutyrate) shunt (module M00027, complete in this genome):
(1) L-Glutamate => 4-Aminobutanoate. L-Glutamate <=> 4-Aminobutanoate + CO2 (R00261, EC 4.1.1.15). Catalysed by glutamate decarboxylase: Franean1_6904.
(2) 4-Aminobutanoate <=> Succinate semialdehyde. 4-Aminobutanoate + 2-Oxoglutarate <=> Succinate semialdehyde + L-Glutamate (R01648, EC 2.6.1.19). Catalysed by 4-aminobutyrate aminotransferase / (S)-3-amino-2-methylpropionate transaminase / 5-aminovalerate transaminase: Franean1_0897.
(3) Succinate semialdehyde => Succinate. Succinate semialdehyde + NAD+ + H2O <=> Succinate + NADH + H+ (R00713, EC 1.2.1.16). Catalysed by succinate-semialdehyde dehydrogenase / glutarate-semialdehyde dehydrogenase: Franean1_3843. Alternatively: Succinate semialdehyde + NADP+ + H2O <=> Succinate + NADPH + H+ (R00714, EC 1.2.1.16, 1.2.1.79). Catalysed by succinate-semialdehyde dehydrogenase / glutarate-semialdehyde dehydrogenase: Franean1_3843.

Further reactions:
  L-Glutamate <=> Ammonia + 2-Oxoglutarate. L-Glutamate + NAD+ + H2O <=> 2-Oxoglutarate + Ammonia + NADH + H+ (R00243, EC 1.4.1.3). Catalysed by glutamate dehydrogenase (NAD(P)+): Franean1_0183.
  L-Glutamate <=> Ammonia + 2-Oxoglutarate. L-Glutamate + NADP+ + H2O <=> 2-Oxoglutarate + Ammonia + NADPH + H+ (R00248, EC 1.4.1.13, 1.4.1.3). Catalysed by glutamate dehydrogenase (NAD(P)+): Franean1_0183; glutamate synthase (NADPH) large chain: Franean1_1935; glutamate synthase (NADPH) small chain: Franean1_1936.
  L-Glutamine + 2-Oxoglutarate => L-Glutamate. 2 L-Glutamate + NADP+ <=> L-Glutamine + 2-Oxoglutarate + NADPH + H+ (R00114, EC 1.4.1.13). Catalysed by glutamate synthase (NADPH) large chain: Franean1_1935; glutamate synthase (NADPH) small chain: Franean1_1936.
  L-Glutamate => L-Glutamine. ATP + L-Glutamate + Ammonia <=> ADP + Orthophosphate + L-Glutamine (R00253, EC 6.3.1.2). Catalysed by glutamine synthetase: Franean1_0657, Franean1_1766, Franean1_1769, Franean1_1770, Franean1_6502.
  L-Glutamine => Ammonia + L-Glutamate. L-Glutamine + H2O <=> L-Glutamate + Ammonia (R00256, EC 3.5.1.2, 6.3.5.5). Catalysed by glutaminase: Franean1_0296; carbamoyl-phosphate synthase large subunit: Franean1_1710, Franean1_6289; carbamoyl-phosphate synthase small subunit: Franean1_1709; phosphoribosylformylglycinamidine synthase subunit PurQ / glutaminase: Franean1_0158.
  L-Glutamine => Carbamoyl phosphate. 2 ATP + L-Glutamine + HCO3- + H2O <=> 2 ADP + Orthophosphate + L-Glutamate + Carbamoyl phosphate (R00575, EC 6.3.5.5). Catalysed by carbamoyl-phosphate synthase large subunit: Franean1_1710, Franean1_6289; carbamoyl-phosphate synthase small subunit: Franean1_1709.
  L-Glutamine => D-Glucosamine 6-phosphate. L-Glutamine + D-Fructose 6-phosphate <=> L-Glutamate + D-Glucosamine 6-phosphate (R00768, EC 2.6.1.16). Catalysed by glutamine---fructose-6-phosphate transaminase (isomerizing): Franean1_6015.
  L-Glutamine => 5-Phosphoribosylamine. 5-Phosphoribosylamine + Diphosphate + L-Glutamate <=> L-Glutamine + 5-Phospho-alpha-D-ribose 1-diphosphate + H2O (R01072, EC 2.4.2.14). Catalysed by amidophosphoribosyltransferase: Franean1_7210.
  (S)-1-Pyrroline-5-carboxylate <=> L-Glutamate. (S)-1-Pyrroline-5-carboxylate + NAD+ + 2 H2O <=> L-Glutamate + NADH + H+ (R00707, EC 1.2.1.88). Catalysed by RHH-type transcriptional regulator, proline utilization regulon repressor / proline dehydrogenase / delta 1-pyrroline-5-carboxylate dehydrogenase: Franean1_4276.
  (S)-1-Pyrroline-5-carboxylate <=> L-Glutamate. (S)-1-Pyrroline-5-carboxylate + NADP+ + 2 H2O <=> L-Glutamate + NADPH + H+ (R00708, EC 1.2.1.88). Catalysed by RHH-type transcriptional regulator, proline utilization regulon repressor / proline dehydrogenase / delta 1-pyrroline-5-carboxylate dehydrogenase: Franean1_4276.
  L-Alanine <=> Pyruvate. L-Alanine + 2-Oxoglutarate <=> Pyruvate + L-Glutamate (R00258, EC 2.6.1.2). Catalysed by alanine-synthesizing transaminase: Franean1_7259.
  L-Aspartate <=> Oxaloacetate. L-Aspartate + 2-Oxoglutarate <=> Oxaloacetate + L-Glutamate (R00355, EC 2.6.1.1). Catalysed by aspartate aminotransferase: Franean1_6064.
  L-Aspartate => Oxaloacetate. L-Aspartate + H2O + Oxygen <=> Oxaloacetate + Ammonia + Hydrogen peroxide (R00357, EC 1.4.3.16). Catalysed by L-aspartate oxidase: Franean1_0198.
  L-Aspartate <=> L-Asparagine. ATP + L-Aspartate + L-Glutamine + H2O <=> AMP + Diphosphate + L-Asparagine + L-Glutamate (R00578, EC 6.3.5.4). Catalysed by asparagine synthase (glutamine-hydrolysing): Franean1_2293.
  L-Aspartate => N6-(1,2-Dicarboxyethyl)-AMP. GTP + IMP + L-Aspartate <=> GDP + Orthophosphate + N6-(1,2-Dicarboxyethyl)-AMP (R01135, EC 6.3.4.4). Catalysed by adenylosuccinate synthase: Franean1_0211.
  N6-(1,2-Dicarboxyethyl)-AMP => Fumarate. N6-(1,2-Dicarboxyethyl)-AMP <=> Fumarate + AMP (R01083, EC 4.3.2.2). Catalysed by adenylosuccinate lyase: Franean1_0206.
  L-Aspartate => N-Carbamoyl-L-aspartate. Carbamoyl phosphate + L-Aspartate <=> Orthophosphate + N-Carbamoyl-L-aspartate (R01397, EC 2.1.3.2). Catalysed by aspartate carbamoyltransferase catalytic subunit: Franean1_1706.
  L-Aspartate => N-(L-Arginino)succinate. ATP + L-Citrulline + L-Aspartate <=> AMP + Diphosphate + N-(L-Arginino)succinate (R01954, EC 6.3.4.5). Catalysed by argininosuccinate synthase: Franean1_1743.
  N-(L-Arginino)succinate => Fumarate. N-(L-Arginino)succinate <=> Fumarate + L-Arginine (R01086, EC 4.3.2.1). Catalysed by argininosuccinate lyase: Franean1_1744.

Modules complete in this genome:
  GABA (gamma-Aminobutyrate) shunt (M00027)
